A KEGG organism pathway
Organism: Mycolicibacterium austroafricanum (Prokaryotes > Bacteria > Actinomycetota > Mycolicibacterium)
Derived from the reference map by orthology, which does not show that the pathway is active here.
Only part of this genome's gene assignments is listed here.

Reactions:
- meso-2,6-Diaminoheptanedioate => L-Lysine. meso-2,6-Diaminoheptanedioate <=> L-Lysine + CO2 (R00451, EC 4.1.1.20). Catalysed by diaminopimelate decarboxylase: lysA (JN090_21255).
- 2,3,4,5-Tetrahydrodipicolinate => N-Succinyl-2-L-amino-6-oxoheptanedioate. Succinyl-CoA + 2,3,4,5-Tetrahydrodipicolinate + H2O <=> CoA + N-Succinyl-2-L-amino-6-oxoheptanedioate (R04365, EC 2.3.1.117). Catalysed by 2,3,4,5-tetrahydropyridine-2,6-dicarboxylate N-succinyltransferase: dapD (JN090_21900).
- N-Succinyl-2-L-amino-6-oxoheptanedioate <=> N-Succinyl-LL-2,6-diaminoheptanedioate. N-Succinyl-LL-2,6-diaminoheptanedioate + 2-Oxoglutarate <=> N-Succinyl-2-L-amino-6-oxoheptanedioate + L-Glutamate (R04475, EC 2.6.1.17). Catalysed by N-succinyldiaminopimelate aminotransferase: JN090_25150.
- UDP-N-acetylmuramoyl-L-alanyl-gamma-D-glutamyl-meso-2,6-diaminopimelate => UDP-N-acetylmuramoyl-L-alanyl-D-glutamyl-6-carboxy-L-lysyl-D-alanyl-D-alanine. ATP + UDP-N-acetylmuramoyl-L-alanyl-gamma-D-glutamyl-meso-2,6-diaminopimelate + D-Alanyl-D-alanine <=> ADP + Orthophosphate + UDP-N-acetylmuramoyl-L-alanyl-D-glutamyl-6-carboxy-L-lysyl-D-alanyl-D-alanine (R04617, EC 6.3.2.10). Catalysed by UDP-N-acetylmuramoyl-tripeptide--D-alanyl-D-alanine ligase: JN090_17605.
- L-Homoserine <=> L-Aspartate 4-semialdehyde. L-Homoserine + NAD+ <=> L-Aspartate 4-semialdehyde + NADH + H+ (R01773, EC 1.1.1.3). Catalysed by homoserine dehydrogenase: JN090_21250.
- L-Homoserine <=> L-Aspartate 4-semialdehyde. L-Homoserine + NADP+ <=> L-Aspartate 4-semialdehyde + NADPH + H+ (R01775, EC 1.1.1.3). Catalysed by homoserine dehydrogenase: JN090_21250.

This pathway is Lysine biosynthesis - Mycolicibacterium austroafricanum.
KEGG pathway maus00300
Class: Metabolism > Amino acid metabolism

Modules complete in this genome:
- Lysine biosynthesis, succinyl-DAP pathway, aspartate => lysine (M00016)
